# Protein biosynthesis > translation initiation > mRNA loading > eIF-iso4F unwinding complex > component eIF-iso4E

Organism: Asparagus officinalis
Source: MapMan bin assignment (PLAZA 5.0)

Genes assigned to this bin (1):
- evm.TU.AsparagusV1_10.1902.V1.1

Identifier: 17.4.2.4.1
Parent bin: Protein biosynthesis > translation initiation > mRNA loading > eIF-iso4F unwinding complex
